Organism: Penicillium decumbens. Proteins placed by automatic annotation (unreviewed entries).

Other members. Genes: PENDEC_c042G03603 (A0A1V6NR79), PENDEC_c024G05915 (A0A1V6P002), PENDEC_c025G05165 (A0A1V6P0W1), PENDEC_c013G01455 (A0A1V6P9Z3), PENDEC_c014G05134 (A0A1V6PAF3), PENDEC_c003G06691 (A0A1V6PJP5)

Pathway: L-arabinan degradation (glycan metabolism) in Penicillium decumbens.
